Organism: Vaccinium macrocarpon
Source: MapMan bin assignment (PLAZA 5.0)

Genes assigned to this bin (15):
vmacro04470 vmacro04471 vmacro04472 vmacro06137 vmacro10043 vmacro10044 vmacro17439 vmacro21538 vmacro21566 vmacro21567 vmacro21569 vmacro21570 vmacro21571 vmacro21664 vmacro22575

MapMan bin: Protein homeostasis > proteolysis > protease inhibitor activities > Serpin protease inhibitor
Identifier: 19.4.6.1
Parent bin: Protein homeostasis > proteolysis > protease inhibitor activities
